UMP biosynthesis via de novo pathway in Fusarium coffeatum

Class: Pyrimidine metabolism. Proteins placed by automatic annotation (unreviewed entries).

Sub-pathway: (S)-dihydroorotate from bicarbonate
Step 2 of 3: aspartate carbamoyltransferase (EC 2.1.3.2); carbamoyl-phosphate synthase (glutamine-hydrolyzing) (EC 6.3.5.5); carbamoyl-phosphate synthase (ammonia) (EC 6.3.4.16); glutaminase (EC 3.5.1.2). Genes: FIESC28_04844 (A0A366RYM6)
  carbamoyl phosphate + L-aspartate = N-carbamoyl-L-aspartate + phosphate + H(+) [RHEA:20013]
  hydrogencarbonate + L-glutamine + 2 ATP + H2O = carbamoyl phosphate + L-glutamate + 2 ADP + phosphate + 2 H(+) [RHEA:18633]
  hydrogencarbonate + NH4(+) + 2 ATP = carbamoyl phosphate + 2 ADP + phosphate + 2 H(+) [RHEA:18029]
  L-glutamine + H2O = L-glutamate + NH4(+) [RHEA:15889]

Sub-pathway: UMP from orotate
Step 1 of 2: orotate phosphoribosyltransferase (EC 2.4.2.10). Genes: FIESC28_06371 (A0A366RME4)
  orotidine 5'-phosphate + diphosphate = orotate + 5-phospho-alpha-D-ribose 1-diphosphate [RHEA:10380]

Not placed at a step:
Member: dihydroorotate oxidase (fumarate) (EC 1.3.98.1). Genes: FIESC28_10269 (A0A366QU74)
  (S)-dihydroorotate + fumarate = orotate + succinate [RHEA:30059]
Other members. Genes: FIESC28_06749 (A0A366RKU8), FIESC28_05597 (A0A366RRH1)
